One subsystem of EMBL GEMs Roseovarius nanhaiticus DSM 29590, a genome-scale metabolic model of Roseovarius nanhaiticus DSM 29590: 5 reactions and 9 genes.
The model file names no subsystems; reactions are grouped by the subsystem or pathway that their identifiers have in BiGG, VMH, KEGG or MetaCyc, so a group may be only a fragment of its pathway.

1. Alanine racemase, EC 5.1.1.1
   L-Alanine <-> D-Alanine  (cytosol)
   Genes: WP_076533050.1

2. D-Amino acid dehydrogenase, EC 1.4.99.1
   D-Alanine + FAD + H2O -> FADH2 + Ammonium + Pyruvate  (cytosol)
   Genes: WP_076532103.1

3. Asparagine synthase (glutamine-hydrolysing), EC 6.3.5.4
   L-Aspartate + ATP + L-Glutamine + H2O -> AMP + L-Asparagine + L-Glutamate + H+ + Diphosphate  (cytosol)
   Genes: WP_076530541.1

4. Aspartate transaminase, EC 2.6.1.1
   2-Oxoglutarate + L-Aspartate <-> L-Glutamate + Oxaloacetate  (cytosol)
   Genes: WP_076531789.1 or WP_076532749.1 or WP_076534155.1 or WP_076534555.1 or WP_076534781.1

5. L-aspartate oxidase, EC 1.4.3.2
   L-Aspartate + H2O + O2 -> Hydrogen peroxide + Ammonium + Oxaloacetate  (cytosol)
   Genes: WP_083687055.1

Subsystem: Alanine and Aspartate Metabolism